matairesinol biosynthesis

Organism: Eucalyptus grandis
Source: EgrandisCyc enzyme list, placed on PMN pathways by enzyme name (computationally predicted pathway/genome database)

Identifier: PWY-5466
Pathway class: Lignan Biosynthesis
Linked pathways: (+)-pinoresinol -> sesamin biosynthesis; coniferyl alcohol -> phenylpropanoid biosynthesis
Evidence in the reference record: computational

Summary (from the reference record of this pathway):
General background: Lignans are a group of dimeric and/or oligomeric plant natural compounds of phenylpropanoid origin. They represent a structurally highly diverse compound class that is characterized by a 8,8'-linkage found in the C6-C3 dimers of coniferyl alcohol or other cinnamoyl alcohols although other interunit linkages (e.g. 8-5', 8-O-4) may also occur. Lignans and lignins are biosynthesized in two major branches which descend from the phenylpropanoid pathway. During the conquest of land this pathway has been substantially advanced with consequences for derivative biosyntheses such as for lignins/lignans, hydrolyzable and condensed tannins and flavonoids. Lignans are widespread among the plant kingdom but have not been found in aquatic plants such as algae indicating their crucial contribution to adaptation and fitness of terrestrial plants [PMID 11423139]. The structural biopolymers lignins and lignans accomplish different tasks in plants, lignins are involved in structural support and lignans have been attributed to protection and defense as their primary physiological functions. Taken together lignins and lignans count for about 30% of carbon in vascular plants. Beside their recognized functions as defense compounds in plants some lignans have attracted the attention of scientists because of their application in medicine and human health. Lignans possess most effective health protective and curative properties and have been employed as antioxidants [PMID 14995053], anti-carcinogenic agents [PMID 10800470] [PMID 16311631] and phytoestrogens [PMID 15377220]. Lignans can be subdivided into several structural subfamilies. The matairesinol pathway is an excellent example for a pathway that not only contains several types of lignans but also gives rise to other lignan subfamilies. (+)-pinoresinol (a furofuran) is sequentially converted to (+)-lariciresinol (a benzylaryltetrahydrofuran), (-)-secoisolariciresinol (a dibenzylbutane) and (-)-matairesinol (a dibenzylbutyrolactone) which is an intermediate in the biosynthetic route towards podophyllotoxin (an aryltetrahydronaphthalene) (compare 6-methoxypodophyllotoxin biosynthesis). About the pathway: Most lignans are optically active which results from the stereo-specific linkage that builds the various dimers. The unique protein that mediates the regio- and stereospecificity of bimolecular phenoxy radical coupling to generate oligomeric lignans and polymeric lignins has been identified and characterized [PMID 8994027]. It could be demonstrated that this protein forms a multigene family in plants [PMID 12359517] which are not limited to the formation of lignans but has been found to be involved in other biosyntheses of various phenolics employing corresponding radicals. The protein named 'dirigent protein' (DP) does not express any catalytic activity and serves only to bind and orientate the coniferyl alcohol-derived free radicals [PMID 10859176] [PMID 16023845]. The first step of the biosynthesis therefore includes two proteins, one enzyme which may be a unspecific oxidase and/or laccase and the dirigent protein mediating the radical-radical coupling with two coniferyl alcohol radical substrates [PMID 12135368] [PMID 14992596]. Two distinct enzyme classes of (+)-pinoresinol/(+)-lariciresinol reductase (PLR) have been identified that catalyze the second step in the matairesinol biosynthesis. Those enzymes are bifunctional and catalyze the enantioselective reduction of (+)-pinoresinol and (+)-lariciresinol towards (-)-secoisolaricinol as discovered in Forsythia [PMID 8910615] - left branch of the pathway- or engenders the formation of the opposite enantiomer (+)-secoisolariciresinol from (-)-pinoresinol and (-)-lariciresinol intermediates as demonstrated in western red cedar [PMID 9872995] - right branch of the pathway. Those enantiospecific enzymes have also been found in different species of the same genus [PMID 15949826]. Another bifunctional enzyme, i.e. (-)-secoisolariciresinol dehydrogenase (SDH) affords the formation of (-)-matairesinol [PMID 2037574] via the stable intermediate (-)-lactol [PMID 11278426]. The reaction mechanism was investigated in detail by means of the crystallized protein and it was shown that a catalytic triad with a strictly conserved tyrosine residue [PMID 15653677] was essential for catalytic activity [PMID 16493463].

Reactions in order:
1. 2 coniferyl alcohol + hydrogen peroxide => 2 coniferyl alcohol radical + 2 H2O (EC 1.11.1.7; RXN-17352)
   no enzyme is linked to this step in the database
2. 4 coniferyl alcohol + dioxygen => 4 coniferyl alcohol radical + 2 H2O (EC 1.10.3.2; RXN-17351)
   no enzyme is linked to this step in the database
3. 2 coniferyl alcohol radical => (+)-pinoresinol (EC 1.10.3.-; RXN-8677)
   enzyme: (+)-pinoresinol-forming dirigent protein, encoded by Eucgr.E00809
   follows step 1
4. H+ + (+)-pinoresinol + NADPH => (+)-lariciresinol + NADP+ (EC 1.23.1.1; RXN-8678)
   enzyme: (+)-pinoresinol reductase, encoded by Eucgr.E01252, Eucgr.E01250, Eucgr.E01255, Eucgr.E01253
5. (+)-lariciresinol + NADPH + H+ => (-)-secoisolariciresinol + NADP+ (EC 1.23.1.2; RXN-8679)
   enzyme: (-)-lariciresinol reductase, encoded by Eucgr.E01252, Eucgr.E01255, Eucgr.E01253
   enzyme: (+)-lariciresinol reductase, encoded by Eucgr.E01250
6. (-)-secoisolariciresinol + NAD+ => H+ + (3R,4R)-3,4-bis(4-hydroxy-3-methoxybenzyl)tetrahydro-2-furanol + NADH (EC 1.1.1; RXN-8680)
   no enzyme is linked to this step in the database
7. (3R,4R)-3,4-bis(4-hydroxy-3-methoxybenzyl)tetrahydro-2-furanol + NAD+ => H+ + (-)-matairesinol + NADH (EC 1.1.1.-; RXN-8681)
   no enzyme is linked to this step in the database
8. 2 coniferyl alcohol radical => (-)-pinoresinol (RXN-17353)
   no enzyme is linked to this step in the database
   follows step 2, 1
9. (-)-pinoresinol + NADPH + H+ => (-)-lariciresinol + NADP+ (EC 1.23.1.3; RXN-8683)
   enzyme: (+)-pinoresinol reductase, encoded by Eucgr.E01252, Eucgr.E01250, Eucgr.E01255, Eucgr.E01253
10. (-)-lariciresinol + NADPH + H+ => (+)-secoisolariciresinol + NADP+ (EC 1.23.1.4; RXN-8684)
   enzyme: (-)-lariciresinol reductase, encoded by Eucgr.E01252, Eucgr.E01255, Eucgr.E01253
   enzyme: (+)-lariciresinol reductase, encoded by Eucgr.E01250

Genes (5): Eucgr.E00809, Eucgr.E01252, Eucgr.E01250, Eucgr.E01255, Eucgr.E01253
